Pyrimidine synthesis in Acinetobacter nosocomialis WC 487
Subsystem of AGORA2 Acinetobacter nosocomialis WC 487, a genome-scale metabolic model of Acinetobacter nosocomialis WC 487, version 2.01. It holds 9 reactions and 18 genes.

reaction | equation | compartment | EC | gene rule | PMID
Carbamoyl-Phosphate Synthase (Glutamine-Hydrolysing) | 2 ATP + L-glutamine + H2O + Bicarbonate => 2 ADP + Carbamoyl phosphate + L-glutamate + 2 H+ + phosphate | cytosol | 6.3.5.5 | 903917.3.2044_4.peg or 903917.3.2045_1.peg | -
aspartate carbamoyltransferase | L-aspartate + Carbamoyl phosphate => N-Carbamoyl-L-aspartate + H+ + phosphate | cytosol | 2.1.3.2 | 903917.3.2104_5.peg | -
Dihydroorotase | (S)-dihydroorotate + H2O <=> N-Carbamoyl-L-aspartate + H+ | cytosol | 3.5.2.3 | 903917.3.2105_6.peg or 903917.3.2407_6.peg | -
CTP Synthase (Glutamine) | ATP + L-glutamine + H2O + UTP => ADP + CTP + L-glutamate + 2 H+ + phosphate | cytosol | 6.3.4.2 | 903917.3.1219_19.peg | -
dihydoorotic acid dehydrogenase (quinone8) | (S)-dihydroorotate + Ubiquinone-8 => Orotate + Ubiquinol-8 | cytosol | 1.3.5.2 | 903917.3.2653_7.peg | -
Orotidine-5-phosphate pyrophosphate phosphoribosyltransferase | Orotate + 5-Phospho-alpha-D-ribose 1-diphosphate => Orotidine 5-phosphate + Diphosphate | cytosol | 2.4.2.10 | 903917.3.3743_13.peg | -
Orotidine-5-Phosphate Decarboxylase | H+ + Orotidine 5-phosphate => CO2 + UMP | cytosol | 4.1.1.23 | 903917.3.3408_14.peg | -
dihydroorotic acid (menaquinone-8) | (S)-dihydroorotate + Menaquinone 8 => Menaquinol 8 + Orotate | cytosol | 1.3.5.2 | 903917.3.2653_7.peg | -
yUMP synthetase | alpha-D-Ribose 5-phosphate + uracil <=> H2O + Pseudouridine 5-phosphate | cytosol | 4.2.1.70 | (Acinetobacter_nosocomialis_WC_487__.RAST.CDS.3743 and (Acinetobacter_nosocomialis_WC_487__.RAST.CDS.3703 or Acinetobacter_nosocomialis_WC_487__.RAST.CDS.3009)) or (Acinetobacter_nosocomialis_WC_487__.RAST.CDS.1152 and (Acinetobacter_nosocomialis_WC_487__.RAST.CDS.1628 or Acinetobacter_nosocomialis_WC_487__.RAST.CDS.3686) and Acinetobacter_nosocomialis_WC_487__.RAST.CDS.1000 and Acinetobacter_nosocomialis_WC_487__.RAST.CDS.1178 and Acinetobacter_nosocomialis_WC_487__.RAST.CDS.2985 and unknown gene) | -